Organism: Flavobacterium psychrotolerans. Proteins placed by automatic annotation (unreviewed entries).

Sub-pathway: phosphatidylethanolamine from CDP-diacylglycerol
Step 2 of 2: phosphatidylserine decarboxylase (EC 4.1.1.65). Genes: psd (DB895_05300, A0A2U1JLT6)
  a 1,2-diacyl-sn-glycero-3-phospho-L-serine + H(+) = a 1,2-diacyl-sn-glycero-3-phosphoethanolamine + CO2 [RHEA:20828]

Pathway: phosphatidylethanolamine biosynthesis (phospholipid metabolism) in Flavobacterium psychrotolerans.
